Galactose metabolism in Vallicoccus soli

Class: Carbohydrate metabolism. Proteins placed by automatic annotation (unreviewed entries).

Member: UDP-glucose 4-epimerase (EC 5.1.3.2). Genes: galE (D5H78_15135, A0A3A3YSC1)
  UDP-alpha-D-glucose = UDP-alpha-D-galactose [RHEA:22168]
